Regulon: Araip.W5573 targets
Species: Arachis ipaensis
Database: PlantRegMap
Method: promoter motif matches that lie in conserved elements or pass the FunTFBS conservation filter

Targets with a functional binding site (FunTFBS) (8):
Araip.Z3G4D, Araip.MU1MZ, Araip.MKP94, Araip.BG6Z3, Araip.YF2HP, Araip.15CLY, Araip.SU78D, Araip.R5EGC

Targets with a motif in a conserved element (83):
Araip.0BB7B, Araip.15VWD, Araip.20WLX, Araip.22Y3L, Araip.2QM99, Araip.30QH3, Araip.333QY, Araip.48IKT, Araip.4Q8UK, Araip.4Y0Y0, Araip.4YN6Q, Araip.562HR, Araip.56C70, Araip.61CYX, Araip.6E7LT, Araip.6IS7T, Araip.70W7G, Araip.72DQ8, Araip.7L3BE, Araip.7QT5G, Araip.872NE, Araip.98Y4F, Araip.9J8TJ, Araip.9P4NA, Araip.B110E,
Araip.B9VV8, Araip.CR7P8, Araip.D5K21, Araip.DH7JW, Araip.E58R7, Araip.E6Q2M, Araip.E7MA9, Araip.EG4U9, Araip.F6TGS, Araip.FIS9B, Araip.G2K4D, Araip.G99TB, Araip.H47JD, Araip.HWV62, Araip.IA58A, Araip.ILF9M, Araip.IQ2VR, Araip.L1Q1P, Araip.L5Z5H, Araip.LCP2B, Araip.LDK96, Araip.LV23H, Araip.M2G3P, Araip.MAF20, Araip.MAP4C,
Araip.MI2NC, Araip.N6A90, Araip.N6UTJ, Araip.NA2UP, Araip.NY6BB, Araip.PYL7B, Araip.Q3H82, Araip.QB0W0, Araip.RG980, Araip.S7247, Araip.SV52G, Araip.T9GS8, Araip.TGD5D, Araip.TPF0W, Araip.TW0D4, Araip.VHE1B, Araip.VHP1S, Araip.VVI3Z, Araip.W08EH, Araip.W5PUF, Araip.W6GNF, Araip.W87M0, Araip.WG7TH, Araip.WH3D3, Araip.X59ML,
Araip.X7Z10, Araip.X8CZT, Araip.XUD06, Araip.XX28B, Araip.Y8JCL, Araip.YK09Y, Araip.YN3UM, Araip.ZA0JC
